AGORA2 Collinsella aerofaciens ERR1022282: Exchange/demand reaction
Organism: Collinsella aerofaciens ERR1022282
126 reactions and 103 genes.

1. Demand for ATP, Cytosolic (DM_atp_c_)
   ATP + H2O → ADP + H+ + phosphate  (cytosol)
   MetaNetX MNXR892

2. DNA replication (dreplication)
   → DNA replication  (cytosol)
   Genes: ERR1022282.contigs.RAST.CDS.965 and unknown genes and ERR1022282.contigs.RAST.CDS.143 and ERR1022282.contigs.RAST.CDS.592 and ERR1022282.contigs.RAST.CDS.144 and ERR1022282.contigs.RAST.CDS.979 and unknown gene and ERR1022282.contigs.RAST.CDS.1318 and ERR1022282.contigs.RAST.CDS.1691 and ERR1022282.contigs.RAST.CDS.812 and ERR1022282.contigs.RAST.CDS.106 and ERR1022282.contigs.RAST.CDS.192 and ERR1022282.contigs.RAST.CDS.1497 and ERR1022282.contigs.RAST.CDS.105 and ERR1022282.contigs.RAST.CDS.189 and ERR1022282.contigs.RAST.CDS.188 and ERR1022282.contigs.RAST.CDS.1339 and ERR1022282.contigs.RAST.CDS.1057 and ERR1022282.contigs.RAST.CDS.193 and ERR1022282.contigs.RAST.CDS.1336 and unknown gene and ERR1022282.contigs.RAST.CDS.1769

3. Protein biosynthesis (pbiosynthesis)
   → Protein biosynthesis  (cytosol)
   Genes: ERR1022282.contigs.RAST.CDS.1221 and ERR1022282.contigs.RAST.CDS.156 and ERR1022282.contigs.RAST.CDS.633 and ERR1022282.contigs.RAST.CDS.347 and ERR1022282.contigs.RAST.CDS.628 and unknown gene and ERR1022282.contigs.RAST.CDS.1194 and ERR1022282.contigs.RAST.CDS.173 and ERR1022282.contigs.RAST.CDS.1734 and ERR1022282.contigs.RAST.CDS.335 and ERR1022282.contigs.RAST.CDS.150 and ERR1022282.contigs.RAST.CDS.1724 and ERR1022282.contigs.RAST.CDS.975 and ERR1022282.contigs.RAST.CDS.630 and ERR1022282.contigs.RAST.CDS.1802 and ERR1022282.contigs.RAST.CDS.160 and ERR1022282.contigs.RAST.CDS.800 and ERR1022282.contigs.RAST.CDS.632 and ERR1022282.contigs.RAST.CDS.540 and ERR1022282.contigs.RAST.CDS.469 and ERR1022282.contigs.RAST.CDS.635 and ERR1022282.contigs.RAST.CDS.1742 and ERR1022282.contigs.RAST.CDS.170 and ERR1022282.contigs.RAST.CDS.634 and ERR1022282.contigs.RAST.CDS.76 and ERR1022282.contigs.RAST.CDS.655 and ERR1022282.contigs.RAST.CDS.1864 and ERR1022282.contigs.RAST.CDS.636 and ERR1022282.contigs.RAST.CDS.1059 and ERR1022282.contigs.RAST.CDS.637 and ERR1022282.contigs.RAST.CDS.685 and ERR1022282.contigs.RAST.CDS.1729 and ERR1022282.contigs.RAST.CDS.1704 and ERR1022282.contigs.RAST.CDS.1741 and ERR1022282.contigs.RAST.CDS.168 and (ERR1022282.contigs.RAST.CDS.880 or ERR1022282.contigs.RAST.CDS.813) and ERR1022282.contigs.RAST.CDS.1004 and ERR1022282.contigs.RAST.CDS.1056 and ERR1022282.contigs.RAST.CDS.1728 and ERR1022282.contigs.RAST.CDS.1865 and ERR1022282.contigs.RAST.CDS.993 and ERR1022282.contigs.RAST.CDS.1690 and ERR1022282.contigs.RAST.CDS.653 and ERR1022282.contigs.RAST.CDS.171 and ERR1022282.contigs.RAST.CDS.672 and ERR1022282.contigs.RAST.CDS.638 and ERR1022282.contigs.RAST.CDS.1831 and ERR1022282.contigs.RAST.CDS.1838 and ERR1022282.contigs.RAST.CDS.629 and ERR1022282.contigs.RAST.CDS.957 and ERR1022282.contigs.RAST.CDS.346 and ERR1022282.contigs.RAST.CDS.821 and ERR1022282.contigs.RAST.CDS.172 and ERR1022282.contigs.RAST.CDS.169 and ERR1022282.contigs.RAST.CDS.1211 and ERR1022282.contigs.RAST.CDS.810 and ERR1022282.contigs.RAST.CDS.158 and ERR1022282.contigs.RAST.CDS.631 and ERR1022282.contigs.RAST.CDS.195 and ERR1022282.contigs.RAST.CDS.336 and ERR1022282.contigs.RAST.CDS.627 and ERR1022282.contigs.RAST.CDS.1810 and ERR1022282.contigs.RAST.CDS.820 and ERR1022282.contigs.RAST.CDS.167 and ERR1022282.contigs.RAST.CDS.693 and unknown gene and ERR1022282.contigs.RAST.CDS.1717 and ERR1022282.contigs.RAST.CDS.681 and ERR1022282.contigs.RAST.CDS.161 and ERR1022282.contigs.RAST.CDS.811 and ERR1022282.contigs.RAST.CDS.1678 and ERR1022282.contigs.RAST.CDS.661 and ERR1022282.contigs.RAST.CDS.334 and ERR1022282.contigs.RAST.CDS.656 and ERR1022282.contigs.RAST.CDS.662 and ERR1022282.contigs.RAST.CDS.159 and ERR1022282.contigs.RAST.CDS.166

4. RNA transcription (rtranscription)
   → RNA transcription  (cytosol)
   Genes: unknown gene and ERR1022282.contigs.RAST.CDS.959 and ERR1022282.contigs.RAST.CDS.1024 and unknown genes and ERR1022282.contigs.RAST.CDS.659 and ERR1022282.contigs.RAST.CDS.658 and ERR1022282.contigs.RAST.CDS.966 and unknown gene and ERR1022282.contigs.RAST.CDS.1731 and ERR1022282.contigs.RAST.CDS.157 and unknown gene and ERR1022282.contigs.RAST.CDS.978

Boundary reactions, cytosol, leaves the system: 4-Hydroxy-benzyl alcohol; 5-deoxyribose; 5-Methylthio-D-ribose; Hydroquinone; teichuronic acid (GlcA + GalNac, 45 repeating unit).

Boundary reactions, cytosol, both ways: 4,5-dihydroxy-2,3-pentanedione; Produced biomass; Peptidoglycan polymer (n-1 subunits).

Boundary reactions, extracellular space, both ways: meso-2,6-Diaminoheptanedioate; 2-Dehydro-3-deoxy-D-gluconate; 4-Aminobenzoate; Acetate; Acetaldehyde; N-acetyl-D-glucosamine; N-acetylneuraminate; Adenine; Adenosylcobalamin; L-alanine; L-alanyl-L-aspartate; L-alanyl-L-glutamine; L-alanyl-L-glutamate; L-alanylglycine; L-alanyl-L-histidine; L-alanyl-L-leucine; L-alanyl-L-threonine; Amylopectin, 900 repeat units; L-arabinose; Arbutin; L-arginine; L-asparagine; L-aspartate; Biotin; calcium(2+); Cob(I)alamin; Cob(II)alamin; Cadmium; cellobiose; L-cysteinylglycine; Chloride; Carbon dioxide; Co2+; Cu2+; L-cysteine; Ethanol; Fe2+; Fe3+; Folate; Formate; D-Fructose; D-Galactose; galactitol; D-Glucosamine; D-glucose; L-glutamine; L-glutamate; Glycine; Glycyl-L-asparagine; Glycyl-L-aspartate; Glycerol; Gly-Cys; Glycyl-L-glutamine; Glycyl-L-glutamate; Glycylleucine; Glycyl-L-methionine; Glycylphenylalanine; Glycylproline; Glycyl-L-tyrosine; Guanine; proton; Hydrogen; Water; Hydrogen sulfide; Hg2+; Hypoxanthine; L-isoleucine; Chicory inulin; potassium; D-lactate; L-lactate; Lactose; L-leucine; L-lysine; Maltose; maltotriose; D-Mannose; L-methionine; L-methionyl-L-alanine; magnesium; Mn2+; D-Mannitol; Menaquinone 7; Sodium; Nicotinate; Ammonium; Nitrate; O2; Ornithine; Lead; Protoheme; hydrogenphosphate; (R)-Pantothenate; Diphosphate; L-proline; Pyridoxamine; Pyridoxine; Riboflavin; Salicin; D-glucitol; L-serine; sulfate; Spermidine; Succinate; Sucrose; Taurine; Thiamin; L-threonine; Trehalose; L-tryptophan; uracil; L-valine; Xanthine; Zinc.